Multi-process regulation > UPR (Unfolded Protein Response) signalling > IRE1-bZIP60 pathway > bifunctional protein kinase and ribonuclease (IRE1)
Sorghum bicolor, MapMan bin assignment (PLAZA 5.0)

Identifier: 27.11.1.1
Parent bin: Multi-process regulation > UPR (Unfolded Protein Response) signalling > IRE1-bZIP60 pathway

Genes assigned to this bin (1):
- LOC8077273 (serine/threonine-protein kinase/endoribonuclease IRE1)
